Worm-GEM: Terpenoid backbone biosynthesis
Organism: Caenorhabditis elegans
16 reactions and 13 genes.

1. 3-hydroxy-3-methylglutaryl-CoA synthase (acetoacetyl-CoA), EC 2.3.3.10
   acetoacetyl-CoA + acetyl-CoA + H2O => CoA + H+ + HMG-CoA  (mitochondria)
   Genes: hmgs-1
   Evidence: PMID 11479731, 11087424, 11108725, 1358203, 7893153

2. decaprenyl diphosphate synthase (farnesyl-PP), EC 2.5.1.91
   farnesyl-PP + 7 isopentenyl-pPP => all-trans-decaprenyl-diphosphate + 7 PPi  (cytosol)
   Genes: coq-1

3. solanesyl-diphosphate:4-hydroxybenzoate nonaprenyltransferase, EC 2.5.1.39
   4-hydroxybenzoate + all-trans-decaprenyl-diphosphate => 3-decaprenyl-4-hydroxybenzoate + PPi  (mitochondria)
   Genes: coq-2

4. coenzyme Q6, monooxygenase (3-decaprenyl-4-hydroxybenzoate), EC 1.14.13.-
   3-decaprenyl-4-hydroxybenzoate + H+ + NADPH + O2 => 3,4-dihydroxy-5-all-trans-decaprenylbenzoate + H2O + NADP+  (mitochondria)
   Genes: coq-6

5. coenzyme Q3, methyltransferase (3,4-dihydroxy-5-all-trans-decaprenylbenzoate), EC 2.1.1.114
   3,4-dihydroxy-5-all-trans-decaprenylbenzoate + SAM => 3-methoxy-4-hydroxy-5-all-trans-decaprenylbenzoate + H+ + SAH  (mitochondria)
   Genes: coq-3

6. 3-methoxy-4-hydroxy-5-all-trans-decaprenylbenzoate decarboxylation, EC 4.1.1.-
   3-methoxy-4-hydroxy-5-all-trans-decaprenylbenzoate + H+ => 2-methoxy-6-(all-trans-decaprenyl)phenol + CO2  (mitochondria)

7. coenzyme Q6, monooxygenase (2-methoxy-6-(all-trans-decaprenyl)phenol), EC 1.14.13.-
   2-methoxy-6-(all-trans-decaprenyl)phenol + H+ + NADPH + O2 => 2-methoxy-6-all trans-decaprenyl-2-methoxy-1,4-benzoquinol + H2O + NADP+  (mitochondria)
   Genes: coq-6

8. coenzyme Q5, methyltransferase (2-methoxy-6-all trans...), EC 2.1.1.201
   2-methoxy-6-all trans-decaprenyl-2-methoxy-1,4-benzoquinol + SAM => 6-methoxy-3-methyl-2-all-trans-decaprenyl-1,4-benzoquinol + H+ + SAH  (mitochondria)
   Genes: coq-5

9. coenzyme Q7, hydroxylase, EC 1.14.-.-
   6-methoxy-3-methyl-2-all-trans-decaprenyl-1,4-benzoquinol + H+ + NADPH + O2 => 3-demethylubiquinol-10 + H2O + NADP+  (mitochondria)
   Genes: clk-1

10. coenzyme Q3, methyltransferase (3-demethylubiquinol-10), EC 2.1.1.64
   3-demethylubiquinol-10 + SAM => H+ + SAH + ubiquinol  (mitochondria)
   Genes: coq-3

11. [protein] to [protein]-L-cysteine conversion
   [protein] + cysteine => [protein]-L-cysteine + H2O  (cytosol)

12. farnesyl-diphosphate:protein-cysteine farnesyltransferase, EC 2.5.1.58
   [protein]-L-cysteine + farnesyl-PP => PPi + S-farnesyl-protein  (cytosol)
   Genes: fnta-1 and fntb-1

13. CAAX protease, EC 3.4.22.-
   H2O + S-farnesyl-protein => [protein C terminal]-S-farnesyl-L-cysteine + protein N terminal  (cytosol)
   Genes: fce-1

14. isoprenylcysteine carboxyl methyltransferase, EC 2.1.1.100
   [protein C terminal]-S-farnesyl-L-cysteine + SAM => [protein C terminal]-S-farnesyl-L-cysteine-methyl ester + SAH  (cytosol)
   Genes: M01E11.1 or icmt-1

15. [protein C terminal]-S-farnesyl-L-cysteine-methyl ester hydrolysis
   [protein C terminal]-S-farnesyl-L-cysteine-methyl ester + H2O => protein C terminal + S-[(2E,6E)-farnesyl]-L-cysteine methyl ester  (cytosol)

16. MAR20098, EC 2.5.1.87
   farnesyl-PP + 5 isopentenyl-pPP => dehydrodolichol-diphosphate + 5 PPi  (endoplasmic reticulum)
   Genes: T01G1.4